Protein biosynthesis > organelle machinery > plastidial ribosome > large ribosomal subunit proteome > component psRPL13
Punica granatum, MapMan bin assignment (PLAZA 5.0)

Identifier: 17.7.2.1.11
Parent bin: Protein biosynthesis > organelle machinery > plastidial ribosome > large ribosomal subunit proteome

Genes assigned to this bin (1):
- PGR083G1274
